# Ribosome - Candidatus Annandia adelgestsuga
KEGG pathway aade03010
Organism: Candidatus Annandia adelgestsuga (Prokaryotes > Bacteria > Enterobacteria > Annandia)
Projected from a reference pathway through KEGG orthologs, so not all of it need apply to this organism.
Only part of this genome's gene assignments is listed here.
Class: Genetic Information Processing > Translation

## Genes
rplA (C3B56_00186): large subunit ribosomal protein L1 [K02863]
rplJ (C3B56_00187): large subunit ribosomal protein L10 [K02864]
rplK (C3B56_00185): large subunit ribosomal protein L11 [K02867]
rplM (C3B56_00192): 50S ribosomal protein L13 [K02871]
rplN (C3B56_00092): large subunit ribosomal protein L14 [K02874]
rplO (C3B56_00083): large subunit ribosomal protein L15 [K02876]
rplP (C3B56_00095): large subunit ribosomal protein L16 [K02878]
rplQ (C3B56_00076): large subunit ribosomal protein L17 [K02879]
rplR (C3B56_00086): large subunit ribosomal protein L18 [K02881]
rplB (C3B56_00099): large subunit ribosomal protein L2 [K02886]
rplT (C3B56_00317): large subunit ribosomal protein L20 [K02887]
rplU (C3B56_00196): large subunit ribosomal protein L21 [K02888]
rplV (C3B56_00097): large subunit ribosomal protein L22 [K02890]
rplW (C3B56_00100): large subunit ribosomal protein L23 [K02892]
rplX (C3B56_00091): large subunit ribosomal protein L24 [K02895]
rplY (C3B56_00235): large subunit ribosomal protein L25 [K02897]
rpmA (C3B56_00197): large subunit ribosomal protein L27 [K02899]
rpmB (C3B56_00002): large subunit ribosomal protein L28 [K02902]
rplC (C3B56_00102): large subunit ribosomal protein L3 [K02906]
rpmD (C3B56_00084): large subunit ribosomal protein L30 [K02907]
rpmE (C3B56_00338): large subunit ribosomal protein L31 [K02909]
rpmF (C3B56_00327): large subunit ribosomal protein L32 [K02911]
rpmG (C3B56_00001): large subunit ribosomal protein L33 [K02913]
rpmH (C3B56_00125): large subunit ribosomal protein L34 [K02914]
rpmI (C3B56_00318): large subunit ribosomal protein L35 [K02916]
rpmJ (C3B56_00081): large subunit ribosomal protein L36 [K02919]
rplD (C3B56_00101): large subunit ribosomal protein L4 [K02926]
rplE (C3B56_00090): large subunit ribosomal protein L5 [K02931]
rplL (C3B56_00188): large subunit ribosomal protein L7/L12 [K02935]
rpsA (C3B56_00039): small subunit ribosomal protein S1 [K02945]
rpsK (C3B56_00079): small subunit ribosomal protein S11 [K02948]
rpsL (C3B56_00180): small subunit ribosomal protein S12 [K02950]
rpsM (C3B56_00080): small subunit ribosomal protein S13 [K02952]
rpsN (C3B56_00089): small subunit ribosomal protein S14 [K02954]
rpsO (C3B56_00206): small subunit ribosomal protein S15 [K02956]
rpsP (C3B56_00018): small subunit ribosomal protein S16 [K02959]
rpsQ (C3B56_00093): small subunit ribosomal protein S17 [K02961]
rpsS (C3B56_00098): small subunit ribosomal protein S19 [K02965]
rpsB (C3B56_00044): small subunit ribosomal protein S2 [K02967]
rpsT (C3B56_00144): small subunit ribosomal protein S20 [K02968]
rpsU (C3B56_00055): small subunit ribosomal protein S21 [K02970]
rpsC (C3B56_00096): small subunit ribosomal protein S3 [K02982]
rpsD (C3B56_00078): small subunit ribosomal protein S4 [K02986]
rpsE (C3B56_00085): small subunit ribosomal protein S5 [K02988]
rpsG (C3B56_00181): small subunit ribosomal protein S7 [K02992]
rpsH (C3B56_00088): small subunit ribosomal protein S8 [K02994]
rpsI (C3B56_00193): small subunit ribosomal protein S9 [K02996]
